Gluconeogenesis in Sphaerotilus hippei

Class: Carbohydrate biosynthesis. Proteins placed by automatic annotation (unreviewed entries).

Member: phosphoenolpyruvate carboxykinase (GTP) (EC 4.1.1.32). Genes: pckG (C7444_11737, A0A318GW33)
  oxaloacetate + GTP = phosphoenolpyruvate + GDP + CO2 [RHEA:10388]
Member: pyruvate, water dikinase (EC 2.7.9.2). Genes: C7444_102142 (A0A318H4J8)
  pyruvate + ATP + H2O = phosphoenolpyruvate + AMP + phosphate + 2 H(+) [RHEA:11364]
Member: glucose-6-phosphate isomerase (EC 5.3.1.9). Genes: pgi (C7444_105243, A0A318H1S8)
  alpha-D-glucose 6-phosphate = beta-D-fructose 6-phosphate [RHEA:11816]
Member: triose-phosphate isomerase (EC 5.3.1.1). Genes: tpiA (C7444_109105, A0A318HAD3)
  D-glyceraldehyde 3-phosphate = dihydroxyacetone phosphate [RHEA:18585]
